# Phenylalanine metabolism - Acinetobacter wuhouensis
KEGG pathway awu00360
Organism: Acinetobacter wuhouensis (Prokaryotes > Bacteria > other Gammaproteobacteria > Acinetobacter)
The steps and any description are KEGG's general ones. This genome's genes are matched to them by orthology.
Class: Metabolism > Amino acid metabolism

Phenylacetate degradation, phenylaxetate => acetyl-CoA/succinyl-CoA (module M00878, partly present):
(1) Phenylacetic acid => Phenylacetyl-CoA. ATP + Phenylacetic acid + CoA <=> AMP + Diphosphate + Phenylacetyl-CoA (R02539, EC 6.2.1.30). Catalysed by phenylacetate-CoA ligase: paaF (BEN71_13020).
(2) Phenylacetyl-CoA => 2-(1,2-Epoxy-1,2-dihydrophenyl)acetyl-CoA. Phenylacetyl-CoA + Oxygen + NADPH + H+ <=> 2-(1,2-Epoxy-1,2-dihydrophenyl)acetyl-CoA + H2O + NADP+ (R09838, EC 1.14.13.149). Catalysed by ring-1,2-phenylacetyl-CoA epoxidase subunit PaaA: BEN71_13065; ring-1,2-phenylacetyl-CoA epoxidase subunit PaaB: BEN71_13060; ring-1,2-phenylacetyl-CoA epoxidase subunit PaaC: paaI (BEN71_13055); ring-1,2-phenylacetyl-CoA epoxidase subunit PaaD: paaJ (BEN71_13050); ring-1,2-phenylacetyl-CoA epoxidase subunit PaaE: paaK (BEN71_13045).
(3) 2-(1,2-Epoxy-1,2-dihydrophenyl)acetyl-CoA <=> 2-Oxepin-2(3H)-ylideneacetyl-CoA (R09837, EC 5.3.3.18). Catalysed by 2-(1,2-epoxy-1,2-dihydrophenyl)acetyl-CoA isomerase: BEN71_13035, BEN71_13815.
(4) 2-Oxepin-2(3H)-ylideneacetyl-CoA => 3-Oxo-5,6-dehydrosuberyl-CoA semialdehyde. 2-Oxepin-2(3H)-ylideneacetyl-CoA + H2O <=> 3-Oxo-5,6-dehydrosuberyl-CoA semialdehyde (R09836, EC 3.3.2.12). Catalysed by oxepin-CoA hydrolase / 3-oxo-5,6-dehydrosuberyl-CoA semialdehyde dehydrogenase: paaZ (BEN71_13070).
(5) 3-Oxo-5,6-dehydrosuberyl-CoA semialdehyde => 3-Oxo-5,6-dehydrosuberyl-CoA. 3-Oxo-5,6-dehydrosuberyl-CoA semialdehyde + NADP+ + H2O <=> 3-Oxo-5,6-dehydrosuberyl-CoA + NADPH + H+ (R09820, EC 1.2.1.91). Catalysed by oxepin-CoA hydrolase / 3-oxo-5,6-dehydrosuberyl-CoA semialdehyde dehydrogenase: paaZ.
(6) 3-Oxo-5,6-dehydrosuberyl-CoA => 5-Carboxy-2-pentenoyl-CoA. 3-Oxo-5,6-dehydrosuberyl-CoA + CoA <=> 5-Carboxy-2-pentenoyl-CoA + Acetyl-CoA (R09839, EC 2.3.1.223). Catalysed by 2-(1,2-epoxy-1,2-dihydrophenyl)acetyl-CoA isomerase: BEN71_13035, BEN71_13815.
(7) 5-Carboxy-2-pentenoyl-CoA => (3S)-3-Hydroxyadipyl-CoA. 5-Carboxy-2-pentenoyl-CoA + H2O <=> (3S)-3-Hydroxyadipyl-CoA (R06942, EC 4.2.1.17). Catalysed by enoyl-CoA hydratase: BEN71_13040.
(8) (3S)-3-Hydroxyadipyl-CoA => 3-Oxoadipyl-CoA. (3S)-3-Hydroxyadipyl-CoA + NAD+ <=> 3-Oxoadipyl-CoA + NADH + H+ (R06941, EC 1.1.1.157). Catalysed by 3-hydroxybutyryl-CoA dehydrogenase: BEN71_13030.
(9) 3-Oxoadipyl-CoA => Succinyl-CoA. Reaction R00829. No gene is listed for this step.

Further reactions:
* trans-Cinnamate => cis-3-(3-Carboxyethenyl)-3,5-cyclohexadiene-1,2-diol. trans-Cinnamate + Oxygen + NADH + H+ <=> cis-3-(3-Carboxyethenyl)-3,5-cyclohexadiene-1,2-diol + NAD+ (R06783, EC 1.14.12.19). Catalysed by 3-phenylpropionate/trans-cinnamate dioxygenase ferredoxin reductase component: BEN71_02760; 3-phenylpropionate/trans-cinnamate dioxygenase subunit alpha: BEN71_02735; 3-phenylpropionate/trans-cinnamate dioxygenase subunit beta: BEN71_02740; 3-phenylpropionate/trans-cinnamate dioxygenase ferredoxin component: BEN71_02745.
* trans-3-Hydroxycinnamate => trans-2,3-Dihydroxycinnamate. trans-3-Hydroxycinnamate + Oxygen + NADH + H+ <=> trans-2,3-Dihydroxycinnamate + H2O + NAD+ (R06787, EC 1.14.13.127). Catalysed by 3-(3-hydroxy-phenyl)propionate hydroxylase: BEN71_14360.
* trans-2,3-Dihydroxycinnamate => 2-Hydroxy-6-ketononatrienedioate. trans-2,3-Dihydroxycinnamate + Oxygen <=> 2-Hydroxy-6-ketononatrienedioate (R06788, EC 1.13.11.16). Catalysed by 2,3-dihydroxyphenylpropionate 1,2-dioxygenase: BEN71_02755.
* 2-Hydroxy-2,4-pentadienoate => 4-Hydroxy-2-oxopentanoate. 2-Hydroxy-2,4-pentadienoate + H2O <=> 4-Hydroxy-2-oxopentanoate (R02601, EC 4.2.1.80). Catalysed by 2-keto-4-pentenoate hydratase: BEN71_02680.
* 3-(2,3-Dihydroxyphenyl)propanoate => 2-Hydroxy-6-oxonona-2,4-diene-1,9-dioate. 3-(2,3-Dihydroxyphenyl)propanoate + Oxygen <=> 2-Hydroxy-6-oxonona-2,4-diene-1,9-dioate (R04376, EC 1.13.11.16). Catalysed by 2,3-dihydroxyphenylpropionate 1,2-dioxygenase: BEN71_02755.
* 3-(3-Hydroxyphenyl)propanoic acid => 3-(2,3-Dihydroxyphenyl)propanoate. 3-(3-Hydroxyphenyl)propanoic acid + Oxygen + NADH + H+ <=> 3-(2,3-Dihydroxyphenyl)propanoate + H2O + NAD+ (R06786, EC 1.14.13.127). Catalysed by 3-(3-hydroxy-phenyl)propionate hydroxylase: BEN71_14360.
* Phenylpropanoate => cis-3-(Carboxy-ethyl)-3,5-cyclo-hexadiene-1,2-diol. Phenylpropanoate + Oxygen + NADH + H+ <=> cis-3-(Carboxy-ethyl)-3,5-cyclo-hexadiene-1,2-diol + NAD+ (R06782, EC 1.14.12.19). Catalysed by 3-phenylpropionate/trans-cinnamate dioxygenase ferredoxin reductase component: BEN71_02760; 3-phenylpropionate/trans-cinnamate dioxygenase subunit alpha: BEN71_02735; 3-phenylpropionate/trans-cinnamate dioxygenase subunit beta: BEN71_02740; 3-phenylpropionate/trans-cinnamate dioxygenase ferredoxin component: BEN71_02745.
* Phenylacetyl-CoA => Phenylacetic acid. Phenylacetyl-CoA + H2O <=> Phenylacetic acid + CoA (R09840, EC 3.1.2.-). Catalysed by acyl-CoA thioesterase: paaI (BEN71_06180).
* Phenylpyruvate <=> L-Phenylalanine. L-Phenylalanine + 2-Oxoglutarate <=> Phenylpyruvate + L-Glutamate (R00694, EC 2.6.1.1, 2.6.1.57, 2.6.1.9). Catalysed by aspartate aminotransferase: BEN71_12575; histidinol-phosphate aminotransferase: BEN71_04645; aromatic-amino-acid transaminase: BEN71_09765.
* D-Phenylalanine => Phenylpyruvate. D-Phenylalanine + H2O + Quinone <=> Phenylpyruvate + Ammonia + Hydroquinone (R01374, EC 1.4.5.1). Catalysed by D-amino-acid dehydrogenase: BEN71_04850, BEN71_10760, BEN71_10765.
* 2-Phenylacetamide => Phenylacetic acid. 2-Phenylacetamide + H2O <=> Phenylacetic acid + Ammonia (R02540, EC 3.5.1.4). Catalysed by amidase: BEN71_09315.
* L-Phenylalanine => 2-Phenylacetamide. L-Phenylalanine + Oxygen <=> 2-Phenylacetamide + CO2 (R00698, EC 1.11.1.21). Catalysed by catalase-peroxidase: katG (BEN71_02800).
